7-cyano-7-deazaguanine biosynthesis in Candidatus Accumulibacter regalis

Class: Purine metabolism. Proteins placed by automatic annotation (unreviewed entries).

Member: 6-carboxytetrahydropterin synthase (EC 4.1.2.50). Genes: queD (AW11_00258, A0A011QNP7)
  7,8-dihydroneopterin 3'-triphosphate + H2O = 6-carboxy-5,6,7,8-tetrahydropterin + triphosphate + acetaldehyde + 2 H(+) [RHEA:27966]
Member: 7-carboxy-7-deazaguanine synthase (EC 4.3.99.3). Genes: queE (AW11_02790, A0A011NWE0)
  6-carboxy-5,6,7,8-tetrahydropterin + H(+) = 7-carboxy-7-carbaguanine + NH4(+) [RHEA:27974]
Member: 7-cyano-7-deazaguanine synthase (EC 6.3.4.20). Genes: queC (AW11_02794, A0A011QCL3)
  7-carboxy-7-carbaguanine + NH4(+) + 2 ATP = 7-cyano-7-carbaguanine + 2 AMP + 2 diphosphate + 2 H(+) [RHEA:27982]
